A KEGG organism pathway
Organism: Allomeiothermus silvanus (Prokaryotes > Bacteria > Deinococcota > Allomeiothermus)
Genes are placed on KEGG's reference pathway by orthology. The organism may not use every step.

Reaction sequence 1:
1) D-Glucose 1-phosphate => dTDP-glucose. dTTP + D-Glucose 1-phosphate <=> Diphosphate + dTDP-glucose (R02328, EC 2.7.7.24). Catalysed by glucose-1-phosphate thymidylyltransferase: Mesil_2754, Mesil_2794.
2) dTDP-glucose => dTDP-4-oxo-6-deoxy-D-glucose. dTDP-glucose <=> dTDP-4-oxo-6-deoxy-D-glucose + H2O (R06513, EC 4.2.1.46). Catalysed by dTDP-glucose 4,6-dehydratase: Mesil_2751.
3) dTDP-4-oxo-6-deoxy-D-glucose <=> dTDP-4-dehydro-beta-L-rhamnose (R06514, EC 5.1.3.13). Catalysed by dTDP-4-dehydrorhamnose 3,5-epimerase: Mesil_2752.
4) dTDP-4-dehydro-beta-L-rhamnose => dTDP-L-rhamnose. dTDP-L-rhamnose + NADP+ <=> dTDP-4-dehydro-beta-L-rhamnose + NADPH + H+ (R02777, EC 1.1.1.133). Catalysed by dTDP-4-dehydrorhamnose reductase: Mesil_2753.

Compounds on the reference map, across all species:
D-Glucose 1-phosphate; dTDP-4-dehydro-beta-L-rhamnose; dTDP-glucose; dTDP-6-deoxy-beta-L-talose; dTDP-L-rhamnose; dTDP-4-amino-4,6-dideoxy-D-glucose; dTDP-D-glucuronate; dTDP-3,4-dioxo-2,6-dideoxy-D-glucose; dTDP-D-fucose; dTDP-4-dimethylamino-4,6-dideoxy-5-C-methyl-D-allose; dTDP-4-oxo-5-C-methyl-L-rhamnose; dTDP-4-amino-4,6-dideoxy-5-C-methyl-D-allose; dTDP-4-oxo-6-deoxy-D-glucose; dTDP-3-oxo-6-deoxy-D-glucose; dTDP-3-oxo-4,6-dideoxy-D-glucose; dTDP-3-amino-3,4,6-trideoxy-D-glucose; dTDP-D-desosamine; dTDP-6-deoxy-D-allose; dTDP-3-methyl-4-oxo-2,6-dideoxy-L-allose; dTDP-L-mycarose; Maltol; dTDP-L-megosamine; dTDP-L-olivose; dTDP-L-oleandrose; dTDP-4-oxo-2,6-dideoxy-D-glucose; dTDP-3-amino-3,6-dideoxy-D-glucose; dTDP-4-oxo-6-deoxy-D-allose; dTDP-4-oxo-2,6-dideoxy-L-mannose; dTDP-4-oxo-2,6-dideoxy-D-allose; dTDP-D-mycaminose; dTDP-3-amino-2,3,6-trideoxy-4-keto-D-glucose; dTDP-5-dimethyl-L-lyxose; dTDP-3-oxo-2,6-dideoxy-D-glucose; dTDP-2,6-dideoxy-D-kanosamine; dTDP-D-angolosamine; dTDP-4-oxo-2,3,6-trideoxy-D-glucose; dTDP-4-amino-2,3,4,6-tetradeoxy-D-glucose; dTDP-D-forosamine; dTDP-3-methyl-4-oxo-2,6-dideoxy-D-glucose; dTDP-3-amino-3,6-dideoxy-alpha-D-galactopyranose; dTDP-3-dimethylamino-3,6-dideoxy-alpha-D-galactopyranose; dTDP-3-dehydro-6-deoxy-alpha-D-galactopyranose; dTDP-3-acetamido-3,6-dideoxy-alpha-D-galactopyranose; dTDP-alpha-D-fucofuranose; dTDP-3-O-methyl-4-oxo-2,6-dideoxy-L-mannose; dTDP-3-N,N-dimethylamino-2,3,6-trideoxy-4-keto-D-glucose; dTDP-3-N,N-dimethylamino-4-oxo-2,3,6-trideoxy-L-allose; dTDP-4-hydroxyamino-4,6-dideoxy-alpha-D-glucose; dTDP-4-deoxy-4-thio-alpha-D-digitoxose; dTDP-3-O-methyl-beta-L-rhamnose; dTDP-4-oxo-alpha-D-xylose; dTDP-4-oxo-2-deoxy-alpha-D-pentos-2-ene; dTDP-4-oxo-2-deoxy-beta-L-xylose; dTDP-4-amino-2,4-dideoxy-beta-L-xylose; dTDP-4-methylamino-2,4-dideoxy-beta-L-xylose; dTDP-4-ethylamino-3-O-methyl-2,4-dideoxy-L-threo-pentopyranose; dTDP-3-methyl-4-oxo-alpha-D-ribopyranose; dTDP-madurosamine

Name of this pathway: Polyketide sugar unit biosynthesis - Allomeiothermus silvanus
KEGG pathway msv00523
Class: Metabolism > Metabolism of terpenoids and polyketides

Modules complete in this genome:
  dTDP-L-Rha biosynthesis, Glc-1P => dTDP-L-Rha (M00793)

Related pathways:
  Novobiocin biosynthesis; Amino sugar and nucleotide sugar metabolism; Streptomycin biosynthesis
